A KEGG organism pathway
Organism: Pseudomonas glycinae (Prokaryotes > Bacteria > other Gammaproteobacteria > Pseudomonas)
Derived from the reference map by orthology, which does not show that the pathway is active here.

[Genes]
- AWU82_27480: D-alanine--D-alanine ligase [K01921; EC 6.3.2.4]
- alr (AWU82_05360): alanine racemase [K01775; EC 5.1.1.1]
- AWU82_27510: UDP-N-acetylmuramoyl-tripeptide--D-alanyl-D-alanine ligase [K01929; EC 6.3.2.10]
- AWU82_27505: phospho-N-acetylmuramoyl-pentapeptide-transferase [K01000; EC 2.7.8.13]
- murG (AWU82_27490): undecaprenyldiphospho-muramoylpentapeptide beta-N-acetylglucosaminyltransferase [K02563; EC 2.4.1.227]
- AWU82_03210: vancomycin resistance protein [K18346]

The pathway described above: Vancomycin resistance - Pseudomonas glycinae
KEGG pathway pgy01502
Class: Human Diseases > Drug resistance: antimicrobial
